Folate biosynthesis in Xenorhabdus poinarii G6
Subsystem of KBase model GCF_000968175.1, a genome-scale metabolic model of Xenorhabdus poinarii G6. It holds 13 reactions and 10 genes.
The model file names no subsystems; reactions are grouped by the subsystem or pathway that their identifiers have in BiGG, VMH, KEGG or MetaCyc, so a group may be only a fragment of its pathway.

- L-Glutamine + Chorismate <=> L-Glutamate + ADC in the cytosol. chorismate:L-glutamine aminotransferase (EC 2.6.1.85), encoded by XPG1_RS14400 or XPG1_RS07530 or XPG1_RS06835.
- ATP + L-Glutamate + Dihydropteroate => ADP + Phosphate + H+ + Dihydrofolate in the cytosol. 7,8-dihydropteroate:L-glutamate ligase (ADP-forming) (EC 6.3.2.12, 6.3.2.17), encoded by XPG1_RS05425.
- ATP + L-Glutamate + Tetrahydrofolate => ADP + Phosphate + H+ + THF-L-glutamate in the cytosol. Tetrahydrofolate:L-glutamate gamma-ligase (ADP-forming) (EC 6.3.2.17), encoded by XPG1_RS05425.
- ADC => Pyruvate + H+ + ABEE in the cytosol. 4-amino-4-deoxychorismate pyruvate-lyase (EC 4.1.3.38), encoded by XPG1_RS05980.
- ABEE + 2-Amino-4-hydroxy-6-hydroxymethyl-7-8-dihydropteridinediphosphate => PPi + H+ + Dihydropteroate in the cytosol. 2-amino-4-hydroxy-6-hydroxymethyl-7,8-dihydropteridine-diphosphate:4-aminobenzoate 2-amino-4-hydroxydihydropteridine-6-methenyltransferase (EC 2.5.1.15), encoded by XPG1_RS15320.
- ABEE + 6-hydroxymethyl dihydropterin <=> H2O + Dihydropteroate in the cytosol. 2-amino-4-hydroxy-6-hydroxymethyl-7,8-dihydropteridine:4-aminobenzoate 2-amino-4-hydroxydihydropteridine-6-methenyltransferase (EC 2.5.1.15), encoded by XPG1_RS15320.
- H2O + GTP => Formamidopyrimidine nucleoside triphosphate in the cytosol. GTP 8,9-hydrolase (EC 3.5.4.16), encoded by XPG1_RS10180.
- H2O + Formamidopyrimidine nucleoside triphosphate <=> Formate + H+ + 2,5-Diaminopyrimidine nucleoside triphosphate in the cytosol. formamidopyrimidine nucleoside triphosphate amidohydrolase (EC 3.5.4.16), encoded by XPG1_RS10180.
- 2,5-Diaminopyrimidine nucleoside triphosphate <=> 2,5-Diamino-6-(5'-triphosphoryl-3',4'-trihydroxy-2'-oxopentyl)- amino-4-oxopyrimidine in the cytosol. 2,5-Diaminopyrimidine nucleoside triphosphate mutase (EC 3.5.4.16), encoded by XPG1_RS10180.
- 2,5-Diamino-6-(5'-triphosphoryl-3',4'-trihydroxy-2'-oxopentyl)- amino-4-oxopyrimidine => H2O + 7,8-Dihydroneopterin 3'-triphosphate in the cytosol. 2-Amino-4-hydroxy-6-(erythro-1,2,3-trihydroxypropyl) dihydropteridine triphosphate hydrolase (EC 3.5.4.16), encoded by XPG1_RS10180.
- 3 H2O + 7,8-Dihydroneopterin 3'-triphosphate => 3 Phosphate + 3 H+ + Dihydroneopterin in the cytosol. 2-Amino-4-hydroxy-6-(erythro-1,2,3-trihydroxypropyl) dihydropteridine triphosphate phosphohydrolase (alkaline optimum) (EC 3.1.3.1), encoded by XPG1_RS12865.
- Dihydroneopterin <=> Glycolaldehyde + 6-hydroxymethyl dihydropterin in the cytosol. 2-amino-4-hydroxy-6-(D-erythro-1,2,3-trihydroxypropyl)-7,8-dihydropteridine glycolaldehyde-lyase (EC 4.1.2.25), encoded by XPG1_RS13570.
- ATP + 6-hydroxymethyl dihydropterin <=> AMP + H+ + 2-Amino-4-hydroxy-6-hydroxymethyl-7-8-dihydropteridinediphosphate in the cytosol. ATP:2-amino-4-hydroxy-6-hydroxymethyl-7,8-dihydropteridine 6'-pyrophosphotransferase (EC 2.7.6.3), encoded by XPG1_RS02715.